TRNA-queuosine biosynthesis in Cohnella lubricantis

Class: tRNA modification. Proteins placed by automatic annotation (unreviewed entries).

Member: preQ1 synthase (EC 1.7.1.13). Genes: queF (H4Q31_16545, A0A841TI41)
  7-aminomethyl-7-carbaguanine + 2 NADP(+) = 7-cyano-7-carbaguanine + 2 NADPH + 3 H(+) [RHEA:13409]
Member: tRNA-guanosine(34) preQ1 transglycosylase (EC 2.4.2.29). Genes: tgt (H4Q31_09905, A0A841TE88)
  7-aminomethyl-7-carbaguanine + guanosine(34) in tRNA = 7-aminomethyl-7-carbaguanosine(34) in tRNA + guanine [RHEA:24104]
Member: S-adenosylmethionine:tRNA ribosyltransferase-isomerase (EC 2.4.99.17). Genes: queA (H4Q31_09900, A0A841TF98)
  7-aminomethyl-7-carbaguanosine(34) in tRNA + S-adenosyl-L-methionine = epoxyqueuosine(34) in tRNA + adenine + L-methionine + 2 H(+) [RHEA:32155]
Member: epoxyqueuosine reductase (EC 1.17.99.6). Genes: queG (H4Q31_17000, A0A841TID5)
  epoxyqueuosine(34) in tRNA + AH2 = queuosine(34) in tRNA + A + H2O [RHEA:32159]
